L-homocysteine biosynthesis in Glycomyces buryatensis

Class: Amino-acid biosynthesis. Proteins placed by automatic annotation (unreviewed entries).

Sub-pathway: L-homocysteine from S-adenosyl-L-homocysteine
Step 1 of 1: adenosylhomocysteinase (EC 3.13.2.1). Genes: ahcY (FAB82_02745, A0A4S8QJI2)
  S-adenosyl-L-homocysteine + H2O = L-homocysteine + adenosine [RHEA:21708]
